Tetrahydrofolate biosynthesis in Mycobacterium syngnathidarum

Class: Cofactor biosynthesis. Proteins placed by automatic annotation (unreviewed entries).

Sub-pathway: 2-amino-4-hydroxy-6-hydroxymethyl-7,8-dihydropteridine diphosphate from 7,8-dihydroneopterin triphosphate
Step 3 of 4: dihydroneopterin aldolase (EC 4.1.2.25); 7,8-dihydroneopterin oxygenase (EC 1.13.11.81). Genes: BKG61_04800 (A0A1S1KK28)
  7,8-dihydroneopterin = 6-hydroxymethyl-7,8-dihydropterin + glycolaldehyde [RHEA:10540]
  7,8-dihydroneopterin + O2 = 7,8-dihydroxanthopterin + glycolaldehyde + formate + H(+) [RHEA:45332]
Step 4 of 4: 2-amino-4-hydroxy-6-hydroxymethyldihydropteridine diphosphokinase (EC 2.7.6.3). Genes: BKG61_04805 (A0A1S1KLL1)
  6-hydroxymethyl-7,8-dihydropterin + ATP = (7,8-dihydropterin-6-yl)methyl diphosphate + AMP + H(+) [RHEA:11412]

Sub-pathway: 5,6,7,8-tetrahydrofolate from 7,8-dihydrofolate
Step 1 of 1: dihydrofolate reductase (EC 1.5.1.3). Genes: BKG61_06005 (A0A1S1KNW2)
  (6S)-5,6,7,8-tetrahydrofolate + NADP(+) = 7,8-dihydrofolate + NADPH + H(+) [RHEA:15009]
